Protein homeostasis > autophagy > phagophore expansion > ATG8-phosphatidylethanolamine conjugation system > ATG8-conjugation E2 protein (ATG3)
Lupinus albus, MapMan bin assignment (PLAZA 5.0)

Identifier: 19.3.3.4.3
Parent bin: Protein homeostasis > autophagy > phagophore expansion > ATG8-phosphatidylethanolamine conjugation system

Genes assigned to this bin (2):
- Lalb_Chr01g0000281
- Lalb_Chr19g0126281
